EMBL GEMs Rhizobium tropici CIAT 899: Cofactor and Prosthetic Group Biosynthesis
Organism: Rhizobium tropici CIAT 899
130 reactions and 120 genes.
The model file names no subsystems; reactions are grouped by the subsystem or pathway that their identifiers have in BiGG, VMH, KEGG or MetaCyc, so a group may be only a fragment of its pathway.

- Chorismate + L-Glutamine => 4-amino-4-deoxychorismate + L-Glutamate in the cytosol. 4-amino-4-deoxychorismate synthase (EC 2.6.1.85), encoded by WP_015341072.1.
- 4-amino-4-deoxychorismate => 4-Aminobenzoate + H+ + Pyruvate in the cytosol. 4-aminobenzoate synthase (EC 4.1.3.38), encoded by WP_015339361.1 or WP_015341072.1.
- 4-Aminobenzoate + 6-hydroxymethyl-dihydropterin pyrophosphate => Dihydropteroate + Diphosphate in the cytosol. Dihydropteroate synthase (EC 2.5.1.15), encoded by WP_015340084.1.
- ATP + Dihydropteroate + L-Glutamate => ADP + 7,8-Dihydrofolate + H+ + Phosphate in the cytosol. Dihydrofolate synthase (EC 6.3.2.17), encoded by WP_015340162.1 or WP_085999186.1.
- 7,8-Dihydrofolate + H+ + NADPH <=> NADP+ + 5,6,7,8-Tetrahydrofolate in the cytosol. Dihydrofolate reductase (EC 1.5.1.3), encoded by WP_015339342.1 or WP_015339391.1 or WP_015340292.1.
- Glyceraldehyde 3-phosphate + H+ + Pyruvate => CO2 + 1-deoxy-D-xylulose 5-phosphate in the cytosol. 1-deoxy-D-xylulose 5-phosphate synthase (EC 2.2.1.7), encoded by WP_015339023.1.
- 1-deoxy-D-xylulose 5-phosphate + H+ + NADPH => 2-C-methyl-D-erythritol 4-phosphate + NADP+ in the cytosol. 1-deoxy-D-xylulose reductoisomerase (EC 1.1.1.267), encoded by WP_015341357.1.
- 2-C-methyl-D-erythritol 4-phosphate + CTP + H+ => 4-(cytidine 5'-diphospho)-2-C-methyl-D-erythritol + Diphosphate in the cytosol. 2-C-methyl-D-erythritol 4-phosphate cytidylyltransferase (EC 2.7.7.60), no gene assigned.
- 4-(cytidine 5'-diphospho)-2-C-methyl-D-erythritol + ATP => 2-phospho-4-(cytidine 5'-diphospho)-2-C-methyl-D-erythritol + ADP + H+ in the cytosol. 4-(cytidine 5'-diphospho)-2-C-methyl-D-erythritol kinase (EC 2.7.1.148), encoded by WP_041677246.1.
- 2-phospho-4-(cytidine 5'-diphospho)-2-C-methyl-D-erythritol => 2-C-methyl-D-erythritol 2,4-cyclodiphosphate + CMP in the cytosol. 2-C-methyl-D-erythritol 2,4-cyclodiphosphate synthase (EC 4.6.1.12), encoded by WP_041677878.1.
- 2-C-methyl-D-erythritol 2,4-cyclodiphosphate + NADH => 1-hydroxy-2-methyl-2-(E)-butenyl 4-diphosphate + H2O + NAD+ in the cytosol. 2C-methyl-D-erythritol 2,4 cyclodiphosphate dehydratase, encoded by WP_041678016.1.
- H+ + 1-hydroxy-2-methyl-2-(E)-butenyl 4-diphosphate + NADH => Dimethylallyl diphosphate + H2O + NAD+ in the cytosol. 1-hydroxy-2-methyl-2-(E)-butenyl 4-diphosphate reductase (dmpp) (EC 1.17.1.2), encoded by WP_015338254.1 or WP_015339059.1.
- Dimethylallyl diphosphate + Isopentenyl diphosphate => Geranyl diphosphate + Diphosphate in the cytosol. Dimethylallyltranstransferase (EC 2.5.1.1), encoded by WP_004120020.1 or WP_015338983.1 or WP_015341647.1.
- Geranyl diphosphate + Isopentenyl diphosphate => Farnesyl diphosphate + Diphosphate in the cytosol. Geranyltranstransferase (EC 2.5.1.10), encoded by WP_004120020.1 or WP_015338983.1 or WP_015341647.1.
- Farnesyl diphosphate + H2O + Protoheme => Heme O + Diphosphate in the cytosol. Heme O synthase (EC 2.5.1.-), encoded by WP_015339050.1.
- Farnesyl diphosphate + 5 Isopentenyl diphosphate => All-trans-Octaprenyl diphosphate + 5 Diphosphate in the cytosol. Octaprenyl pyrophosphate synthase (EC 2.5.1.90), encoded by WP_015338983.1.
- 1,4-Dihydroxy-2-naphthoate + All-trans-Octaprenyl diphosphate => 2-Demethylmenaquinone 8 + CO2 + H+ + Diphosphate in the cytosol. 1,4-dihydroxy-2-naphthoate octaprenyltransferase, no gene assigned.
- 2-Demethylmenaquinone 8 + S-Adenosyl-L-methionine => S-Adenosyl-L-homocysteine + H+ + Menaquinone 8 in the cytosol. S-adenosylmethione:2-demethylmenaquinone methyltransferase, encoded by WP_015338587.1 or WP_015342602.1.
- 4-Hydroxybenzoate + All-trans-Octaprenyl diphosphate => 3-Octaprenyl-4-hydroxybenzoate + Diphosphate in the cytosol. Hydroxybenzoate octaprenyltransferase (EC 2.5.1.39), encoded by WP_015339002.1 or WP_041677881.1.
- 3-Octaprenyl-4-hydroxybenzoate + H+ => 2-Octaprenylphenol + CO2 in the cytosol. Octaprenyl-hydroxybenzoate decarboxylase (EC 4.1.1.98), encoded by WP_015343683.1 or WP_015343684.1 or (WP_015343683.1 and WP_015343684.1).
- 2-Octaprenylphenol + 0.5 O2 => 2-Octaprenyl-6-hydroxyphenol in the cytosol. 2-Octaprenylphenol hydroxylase, encoded by WP_015338586.1.
- Farnesyl diphosphate + 8 Isopentenyl diphosphate => 8 Diphosphate + Undecaprenyl diphosphate in the cytosol. Undecaprenyl diphosphate synthase (EC 2.5.1, 2.5.1.31, 2.5.1.), encoded by WP_015339797.1.
- H+ + 1-hydroxy-2-methyl-2-(E)-butenyl 4-diphosphate + NADH => H2O + Isopentenyl diphosphate + NAD+ in the cytosol. 1-hydroxy-2-methyl-2-(E)-butenyl 4-diphosphate reductase (ipdp) (EC 1.17.1.2), encoded by WP_015338254.1 or WP_015339059.1.
- 1-deoxy-D-xylulose 5-phosphate + NAD+ + O-Phospho-4-hydroxy-L-threonine => CO2 + H+ + 2 H2O + NADH + Pyridoxine 5'-phosphate + Phosphate in the cytosol. Pyridoxine 5'-phosphate synthase, encoded by WP_015339365.1 and WP_015340272.1.
- O2 + Pyridoxine 5'-phosphate => Hydrogen peroxide + Pyridoxal 5'-phosphate in the cytosol. Pyridoxine 5'-phosphate oxidase (EC 1.4.3.5), encoded by WP_015339042.1.
- D-Alanine + Pyridoxal 5'-phosphate => Pyridoxamine 5'-phosphate + Pyruvate in the cytosol. D-alanine transaminase, encoded by WP_015339424.1.
- H2O + Pyridoxamine 5'-phosphate => Phosphate + Pyridoxamine in the cytosol. Hypothetical enyme (EC 3.1.3.74), no gene assigned.
- ATP + Pyridoxamine => ADP + H+ + Pyridoxamine 5'-phosphate in the cytosol. Pyridoxamine kinase (EC 2.7.1.35), encoded by WP_015341765.1.
- H2O + O2 + Pyridoxamine 5'-phosphate => Hydrogen peroxide + Ammonium + Pyridoxal 5'-phosphate in the cytosol. Pyridoxamine 5'-phosphate oxidase (EC 1.4.3.5), encoded by WP_015339042.1.
- L-Alanine + Pyridoxal 5'-phosphate => Pyridoxamine 5'-phosphate + Pyruvate in the cytosol. Alanine transaminase, encoded by WP_015339424.1.
- H2O + Pyridoxal 5'-phosphate => Phosphate + Pyridoxal in the cytosol. Pyridoxal 5-phosphate phosphatase (EC 3.1.3.74), encoded by WP_015341765.1.
- ATP + Pyridoxal => ADP + H+ + Pyridoxal 5'-phosphate in the cytosol. Pyridoxal kinase (EC 2.7.1.35), encoded by WP_015341765.1.
- H2O + Pyridoxine 5'-phosphate => Phosphate + Pyridoxine in the cytosol. Pyridoxine 5-phosphate phosphatase (EC 3.1.3.74), encoded by WP_015341765.1.
- ATP + Pyridoxine => ADP + H+ + Pyridoxine 5'-phosphate in the cytosol. Pyridoxine kinase (EC 2.7.1.35), encoded by WP_015341765.1.
- ATP + Dehydroglycine + 1-deoxy-D-xylulose 5-phosphate + H+ + IscS with bound sulfur + NADPH => 4-Methyl-5-(2-phosphoethyl)-thiazole + AMP + CO2 + 2 H2O + IscS sulfur acceptor protein + NADP+ + Diphosphate in the cytosol. Thiazole phosphate synthesis, no gene assigned.
- 2-Methyl-4-amino-5-hydroxymethylpyrimidine diphosphate + 4-Methyl-5-(2-phosphoethyl)-thiazole + H+ => Diphosphate + Thiamin monophosphate in the cytosol. Thiamine-phosphate diphosphorylase (EC 2.5.1.3), encoded by WP_015342711.1 or WP_015342992.1.
- ATP + Thiamin monophosphate => ADP + Thiamine diphosphate in the cytosol. Thiamine-phosphate kinase (EC 2.7.4.16), no gene assigned.
- L-Cysteine + IscS sulfur acceptor protein => L-Alanine + IscS with bound sulfur in the cytosol. ISC Cysteine desulfuration, encoded by WP_004126059.1 or WP_015340015.1.
- ATP + L-Cysteine + L-Glutamate => ADP + Gamma-L-Glutamyl-L-cysteine + H+ + Phosphate in the cytosol. Gamma-glutamylcysteine synthetase (EC 6.3.2.2), no gene assigned.
- ATP + Gamma-L-Glutamyl-L-cysteine + Glycine => ADP + Reduced glutathione + H+ + Phosphate in the cytosol. Glutathione synthetase (EC 6.3.2.3), encoded by WP_015338547.1.
- Formaldehyde + Reduced glutathione <=> Hydroxymethylglutathione in the cytosol. Formaldehyde glutathione ligase (spontaneous) (EC 4.4.1.22), spontaneous (no gene).
- Hydroxymethylglutathione + NAD+ <=> S-Formylglutathione + H+ + NADH in the cytosol. Formaldehyde dehydrogenase (EC 1.1.1, 1.1.1.284), encoded by WP_015339991.1.
- S-Formylglutathione + H2O => Formate + Reduced glutathione + H+ in the cytosol. S-Formylglutathione hydralase (EC 3.1.2.12), encoded by WP_015339993.1.
- Oxidized glutathione + H+ + NADPH <=> 2 Reduced glutathione + NADP+ in the cytosol. Glutathione oxidoreductase (EC 1.8.1.7), encoded by WP_015340117.1.
- ATP + L-Glutamate + TRNA (Glu) => AMP + L-Glutamyl-tRNA(Glu) + Diphosphate in the cytosol. Glutamyl-tRNA synthetase (EC 6.1.1.24), encoded by WP_015341180.1 or WP_015341306.1.
- L-Glutamyl-tRNA(Glu) + H+ + NADPH => L-Glutamate 1-semialdehyde + NADP+ + TRNA (Glu) in the cytosol. Glutamyl-tRNA reductase (EC 1.2.1.70), no gene assigned.
- L-Glutamate 1-semialdehyde <=> 5-Amino-4-oxopentanoate in the cytosol. Glutamate-1-semialdehyde aminotransferase (EC 5.4.3.8), no gene assigned.
- 2 5-Amino-4-oxopentanoate => H+ + 2 H2O + Porphobilinogen in the cytosol. Porphobilinogen synthase (EC 4.2.1.24), encoded by WP_015339419.1.
- H2O + 4 Porphobilinogen => Hydroxymethylbilane + 4 Ammonium in the cytosol. Hydroxymethylbilane synthase (EC 4.3.1.8), no gene assigned.
- Hydroxymethylbilane => H2O + Uroporphyrinogen III in the cytosol. Uroporphyrinogen-III synthase (EC 4.2.1.75), encoded by WP_015340196.1.
- 2 S-Adenosyl-L-methionine + Uroporphyrinogen III => 2 S-Adenosyl-L-homocysteine + Dihydrosirohydrochlorin + H+ in the cytosol. Uroporphyrinogen methyltransferase (EC 2.1.1.107), encoded by WP_015339835.1 or WP_015340196.1.
- Dihydrosirohydrochlorin + NAD+ => H+ + NADH + Sirohydrochlorin in the cytosol. Sirohydrochlorin dehydrogenase (NAD) (EC 1.3.1.76), encoded by WP_015339835.1.
- Fe2+ + Sirohydrochlorin => 3 H+ + Siroheme in the cytosol. Sirohydrochlorin ferrochelatase (EC 4.99.1.4), encoded by WP_015339835.1.
- 4 H+ + Uroporphyrinogen III => 4 CO2 + Coproporphyrinogen III in the cytosol. Uroporphyrinogen decarboxylase (uroporphyrinogen III) (EC 4.1.1.37), encoded by WP_015341777.1.
- Coproporphyrinogen III + 2 H+ + O2 => 2 CO2 + 2 H2O + Protoporphyrinogen IX in the cytosol. Coproporphyrinogen oxidase (O2 required) (EC 1.3.3.3), encoded by WP_015340632.1.
- 1.5 O2 + Protoporphyrinogen IX => 3 H2O + Protoporphyrin in the cytosol. Protoporphyrinogen oxidase (aerobic) (EC 1.3.3.4), encoded by WP_015341272.1 or WP_041678033.1.
- Fe2+ + Protoporphyrin => 2 H+ + Protoheme in the cytosol. Ferrochelatase (EC 4.99.1.1), encoded by WP_015341079.1.
- 2 S-Adenosyl-L-methionine + Coproporphyrinogen III => 2 CO2 + 2 5'-Deoxyadenosine + 2 L-Methionine + Protoporphyrinogen IX in the cytosol. Oxygen Independent coproporphyrinogen-III oxidase (EC 1.3.99.22), encoded by WP_004125924.1 or WP_041677788.1.
- 5'-Deoxyadenosine + H2O => 5'-deoxyribose + Adenine in the cytosol. 5'-deoxyadenosine nuclosidase, no gene assigned.
- L-Glutamate + 2-Oxo-3-hydroxy-4-phosphobutanoate <=> 2-Oxoglutarate + O-Phospho-4-hydroxy-L-threonine in the cytosol. O-Phospho-4-hydroxy-L-threonine:2-oxoglutarate aminotransferase (EC 2.6.1.52), no gene assigned.
- H2O + O-Phospho-4-hydroxy-L-threonine => 4-Hydroxy-L-threonine + Phosphate in the cytosol. 4-Hydroxy-L-threonine synthase (EC 4.2.3.1), encoded by WP_015339082.1.
- 4-Hydroxy-L-threonine + ATP => ADP + H+ + O-Phospho-4-hydroxy-L-threonine in the cytosol. 4-Hydroxy-L-threonine kinase (EC 2.7.1), no gene assigned.
- 2-Demethylmenaquinol 8 + S-Adenosyl-L-methionine => S-Adenosyl-L-homocysteine + H+ + Menaquinol 8 in the cytosol. S-adenosylmethione:2-demthylmenaquinole methyltransferase (menaquinone 8) (EC 2.1.1.163), encoded by WP_015338587.1 or WP_041677541.1.
- 5-amino-1-(5-phospho-D-ribosyl)imidazole + H2O => 4-Amino-2-methyl-5-phosphomethylpyrimidine + 2 Formate + 4 H+ in the cytosol. 4-amino-2-methyl-5-phosphomethylpyrimidine synthetase, encoded by WP_015342715.1.
- 4-Amino-2-methyl-5-phosphomethylpyrimidine + ATP => 2-Methyl-4-amino-5-hydroxymethylpyrimidine diphosphate + ADP in the cytosol. Phosphomethylpyrimidine kinase (EC 2.7.4.7), encoded by WP_015342991.1.
- 5-amino-1-(5-phospho-D-ribosyl)imidazole + H2O + NAD+ => 4-Amino-2-methyl-5-phosphomethylpyrimidine + 2 Formate + 3 H+ + NADH in the cytosol. 4-amino-2-methyl-5-phosphomethylpyrimidine synthetase, encoded by WP_015342715.1.
- L-Aspartate + H+ => Beta-Alanine + CO2 in the cytosol. Aspartate 1-decarboxylase (EC 4.1.1.15), encoded by WP_015338181.1.
- Beta-Alanine + ATP + (R)-Pantoate => AMP + H+ + (R)-Pantothenate + Diphosphate in the cytosol. Pantothenate synthase (EC 6.3.2.1), encoded by WP_015340322.1.
- ATP + (R)-Pantothenate => D-4'-Phosphopantothenate + ADP + H+ in the cytosol. Pantothenate kinase (EC 2.7.1.33), encoded by WP_015338209.1.
- D-4'-Phosphopantothenate + CTP + L-Cysteine => N-((R)-4-Phosphopantothenoyl)-L-cysteine + CMP + H+ + Diphosphate in the cytosol. Phosphopantothenate-cysteine ligase (EC 6.3.2.5), encoded by WP_015338568.1.
- N-((R)-4-Phosphopantothenoyl)-L-cysteine + H+ => CO2 + Pantetheine 4'-phosphate in the cytosol. Phosphopantothenoylcysteine decarboxylase (EC 4.1.1.36), encoded by WP_015338568.1.
- ATP + H+ + Pantetheine 4'-phosphate => Dephospho-CoA + Diphosphate in the cytosol. Pantetheine-phosphate adenylyltransferase (EC 2.7.7.3), encoded by WP_015339888.1.
- ATP + Dephospho-CoA => ADP + CoA + H+ in the cytosol. Dephospho-CoA kinase (EC 2.7.1.24), encoded by WP_015338169.1 or WP_015340585.1.
- L-Aspartate + Fumarate => H+ + Iminoaspartate + Succinate in the cytosol. L-aspartate oxidase (EC 1.5.99), encoded by WP_015342681.1.
- Dihydroxyacetone phosphate + Iminoaspartate => 2 H2O + Phosphate + Quinolinate in the cytosol. Quinolinate synthase (EC 2.5.1.72), encoded by WP_015342680.1.
- 2 H+ + 5-Phospho-alpha-D-ribose 1-diphosphate + Quinolinate => CO2 + Nicotinate D-ribonucleotide + Diphosphate in the cytosol. Nicotinate-nucleotide diphosphorylase (carboxylating) (EC 2.4.2.19), encoded by WP_015342682.1.
- L-Aspartate + O2 => H+ + Hydrogen peroxide + Iminoaspartate in the cytosol. L-aspartate oxidase (EC 1.4.3.16), encoded by WP_015342681.1.
- Dethiobiotin + 2 Sulfur <=> Biotin + Hydrogen sulfide in the cytosol. Biotin synthase (EC 2.8.1.6), no gene assigned.
- D-Ribulose 5-phosphate => 3,4-dihydroxy-2-butanone 4-phosphate + Formate + H+ in the cytosol. 3,4-Dihydroxy-2-butanone-4-phosphate synthase (EC 4.1.99.12), encoded by WP_015339034.1 or WP_015343283.1.
- 4-(1-D-Ribitylamino)-5-aminouracil + 3,4-dihydroxy-2-butanone 4-phosphate => 6,7-Dimethyl-8-(1-D-ribityl)lumazine + 2 H2O + Phosphate in the cytosol. Riboflavin synthase (EC 2.5.1.78), encoded by WP_015339431.1.
- 2 6,7-Dimethyl-8-(1-D-ribityl)lumazine => 4-(1-D-Ribitylamino)-5-aminouracil + Riboflavin in the cytosol. Riboflavin synthase (EC 2.5.1.9), encoded by WP_015339427.1 or WP_015340399.1.
- ATP + Riboflavin => ADP + FMN + H+ in the cytosol. Riboflavin kinase (EC 2.7.1.26), encoded by WP_015338936.1 or WP_015343596.1.
- ATP + FMN + H+ => FAD + Diphosphate in the cytosol. FMN adenylyltransferase (EC 2.7.7.2), encoded by WP_015338936.1.
- FMN + H+ + NADH => Reduced FMN + NAD+ in the cytosol. FMN reductase (EC 1.5.1.42), encoded by WP_015341380.1 or WP_015341792.1 or WP_028755187.1.
- FMN + H+ + NADPH => Reduced FMN + NADP+ in the cytosol. FMN reductase (EC 1.5.1.39), encoded by WP_015341380.1 or WP_028755187.1.
- 2,3-dihydroxybenzoylserine + H2O => 2,3-Dihydroxybenzoate + L-Serine in the cytosol. 2,3-dihydroxybenzoylserine hydrolase, no gene assigned.
- 2,3-Dihydroxybenzoate + ATP + H+ => (2,3-Dihydroxybenzoyl)adenylate + Diphosphate in the cytosol. 2,3-dihydroxybenzoate adenylate synthase (EC 2.7.7.58), no gene assigned.
- 3 (2,3-Dihydroxybenzoyl)adenylate + 3 L-seryl-AMP => 6 AMP + Enterochelin + 9 H+ in the cytosol. Enterochelin synthase, encoded by WP_015340778.1.
- ATP + H+ + L-Serine <=> Diphosphate + L-seryl-AMP in the cytosol. (L-seryl)adenylate synthase, encoded by WP_015343146.1.
- H+ + O-Succinylbenzoyl-CoA => 1,4-dihydroxy-2-napthoyl-CoA + H2O in the cytosol. 1,4-dihydroxy-2-napthoyl-CoA synthase, no gene assigned.
- 1,4-dihydroxy-2-napthoyl-CoA + H2O => CoA + 1,4-Dihydroxy-2-naphthoate + H+ in the cytosol. 1,4-dihydroxy-2-napthoyl-CoA thioesterase, encoded by WP_015340986.1.
- D-Erythrose 4-phosphate + H2O + NAD+ <=> 4-Phospho-D-erythronate + 2 H+ + NADH in the cytosol. Erythrose 4-phosphate dehydrogenase (EC 1.2.1.72), encoded by WP_041677653.1.
- 4-Phospho-D-erythronate + NAD+ <=> H+ + NADH + 2-Oxo-3-hydroxy-4-phosphobutanoate in the cytosol. Erythronate 4-phosphate (4per) dehydrogenase (EC 1.1.1.290), no gene assigned.
- FAD + H+ + NADH => FADH2 + NAD+ in the cytosol. FAD reductase (EC 1.5.1.45), encoded by WP_015342993.1.
- ATP + GDP => AMP + H+ + Guanosine 3',5'-bis(diphosphate) in the cytosol. GDP diphosphokinase (EC 2.7.6.5), encoded by WP_015339294.1 or WP_015340470.1.
- H2O + Guanosine 3',5'-bis(diphosphate) => GDP + Diphosphate in the cytosol. Guanosine-3',5'-bis(diphosphate) 3'-diphosphatase (EC 3.1.7.2), encoded by WP_015340470.1.
- Reduced glutathione + H2O => Cys-Gly + L-Glutamate in the periplasm. Glutathione hydralase (periplasmic) (EC 3.4.19, 3.4.19.13), encoded by WP_015340938.1.
- GTP + H2O => 2-Amino-4-hydroxy-6-(erythro-1,2,3-trihydroxypropyl)dihydropteridine triphosphate + Formate + H+ in the cytosol. GTP cyclohydrolase I (EC 3.5.4.16), encoded by WP_015339963.1 or WP_015340658.1 or WP_015341861.1.
- 2-Amino-4-hydroxy-6-(erythro-1,2,3-trihydroxypropyl)dihydropteridine triphosphate + H2O => Dihydroneopterin monophosphate + H+ + Diphosphate in the cytosol. Dihydroneopterin triphosphate pyrophosphatase (EC 3.6.1.67), encoded by WP_004125906.1 or WP_015339257.1 or WP_015339317.1 or WP_015340557.1 or WP_015341287.1 or WP_015341737.1.
- Dihydroneopterin monophosphate + H2O => Dihydroneopterin + Phosphate in the cytosol. Dihydroneopterin monophosphate dephosphorylase (EC 3.6.1.-), encoded by WP_004125906.1 or WP_015340024.1 or WP_015340557.1 or WP_015341737.1.
- Dihydroneopterin <=> 6-hydroxymethyl dihydropterin + Glycolaldehyde in the cytosol. Dihydroneopterin aldolase reversible (EC 4.1.2.25), no gene assigned.
- 6-hydroxymethyl dihydropterin + ATP => 6-hydroxymethyl-dihydropterin pyrophosphate + AMP + H+ in the cytosol. 6-hydroxymethyl-dihydropterin pyrophosphokinase (EC 2.7.6.3), encoded by WP_015340082.1.
- GTP + 3 H2O => 2,5-Diamino-6-(ribosylamino)-4-(3H)-pyrimidinone 5'-phosphate + Formate + 2 H+ + Diphosphate in the cytosol. GTP cyclohydrolase II (25drapp) (EC 3.5.4.25), encoded by WP_015339034.1.
- 2,5-Diamino-6-(ribosylamino)-4-(3H)-pyrimidinone 5'-phosphate + H+ + H2O => 5-Amino-6-(5'-phosphoribosylamino)uracil + Ammonium in the cytosol. Diaminohydroxyphosphoribosylaminopryrimidine deaminase (25drapp) (EC 3.5.4.26), encoded by WP_041677330.1.
- 5-Amino-6-(5'-phosphoribosylamino)uracil + H+ + NADPH => 5-Amino-6-(5'-phosphoribitylamino)uracil + NADP+ in the cytosol. 5-amino-6-(5-phosphoribosylamino)uracil reductase (EC 1.1.1.193), encoded by WP_041677330.1.
- 5-Amino-6-(5'-phosphoribitylamino)uracil + H2O => 4-(1-D-Ribitylamino)-5-aminouracil + Phosphate in the cytosol. Pyrimidine phosphatase (EC 3.1.3.-), no gene assigned.
- ATP + GTP => AMP + Guanosine 3'-diphosphate 5'-triphosphate + H+ in the cytosol. GTP diphosphokinase (EC 2.7.6.5), encoded by WP_015339294.1.
- Guanosine 3'-diphosphate 5'-triphosphate + H2O => GTP + Diphosphate in the cytosol. Guanosine 3'-diphosphate 5'-triphosphate 3'-diphosphatase (EC 3.1.7.2), encoded by WP_015340470.1.
- 4-Methyl-5-(2-hydroxyethyl)-thiazole + ATP => 4-Methyl-5-(2-phosphoethyl)-thiazole + ADP + H+ in the cytosol. Hydroxyethylthiazole kinase (EC 2.7.1.50), encoded by WP_015342993.1.
- 4-Amino-5-hydroxymethyl-2-methylpyrimidine + ATP => 4-Amino-2-methyl-5-phosphomethylpyrimidine + ADP + H+ in the cytosol. Hydroxymethylpyrimidine kinase (ATP) (EC 2.7.1.49), encoded by WP_015341765.1 or WP_015342991.1.
- H+ + Octanoyl-ACP (n-C8:0ACP) => Acyl carrier protein + Octanoate (protein bound) in the cytosol. Lipoyl(octanoyl) transferase, encoded by WP_015339985.1.
- [4Fe-4S] iron-sulfur cluster + 2 S-Adenosyl-L-methionine + H+ + NAD+ + Octanoate (protein bound) => [2Fe-2S] iron-sulfur cluster + 2 5'-Deoxyadenosine + 2 Fe2+ + Lipoate (protein bound) + 2 L-Methionine + NADH in the cytosol. Lipoate synthase, encoded by WP_015339820.1.
- [2Fe-2S] iron-sulfur cluster + S-Adenosyl-L-methionine + Dethiobiotin => [2Fe-1S] desulfurated iron-sulfur cluster + Biotin + 5'-Deoxyadenosine + H+ + L-Methionine in the cytosol. Biotin synthase, no gene assigned.
- [2Fe-1S] desulfurated iron-sulfur cluster + ATP + H2O + SufBCD scaffold complex + SufSE with bound sulfur => ADP + 5 H+ + Phosphate + SufBCD with bound [2Fe-2S] cluster + SufSE sulfur acceptor complex in the cytosol. SUF [2Fe-2S] regeneration, encoded by WP_015339210.1 and WP_015340011.1 and WP_015340012.1 and WP_015340013.1 and WP_015340014.1.
- ATP + FADH2 + 2 Fe2+ + H2O + SufBCD with bound [2Fe-2S] cluster + 2 SufSE with bound sulfur => ADP + FAD + 7 H+ + Phosphate + SufBCD with two bound [2Fe-2S] clusters + 2 SufSE sulfur acceptor complex in the cytosol. SUF [2Fe-2S] Synthesis II, no gene assigned.
- FADH2 + 2 H+ + SufBCD with two bound [2Fe-2S] clusters => FAD + SufBCD with bound [4Fe-4S] cluster in the cytosol. SUF [4Fe-4S] Reduction, encoded by WP_015340012.1 and WP_015340013.1 and WP_015340014.1.
- 4 H+ + SufBCD with bound [4Fe-4S] cluster => [4Fe-4S] iron-sulfur cluster + SufBCD scaffold complex in the cytosol. SUF [4Fe-4S] Transfer, encoded by WP_015339680.1 and WP_015340012.1 and WP_015340013.1 and WP_015340014.1.
- L-Cysteine + SufSE sulfur acceptor complex => L-Alanine + SufSE with bound sulfur in the cytosol. SUF Cysteine desulfuration, encoded by WP_015339210.1 and WP_015340011.1.
- 4 H+ + SufBCD with bound [2Fe-2S] cluster => [2Fe-2S] iron-sulfur cluster + SufBCD scaffold complex in the cytosol. SUF [2Fe-2S] Transfer, encoded by WP_015339680.1 and WP_015340012.1 and WP_015340013.1 and WP_015340014.1.
- 3-Methyl-2-oxobutanoate + H2O + 5,10-Methylenetetrahydrofolate => 2-Dehydropantoate + 5,6,7,8-Tetrahydrofolate in the cytosol. 3-methyl-2-oxobutanoate hydroxymethyltransferase (EC 2.1.2.11), encoded by WP_015340323.1.
- 2-Dehydropantoate + H+ + NADPH => NADP+ + (R)-Pantoate in the cytosol. 2-dehydropantoate 2-reductase (EC 1.1.1.169), encoded by WP_015339629.1 or WP_015340257.1.
- H2O + NAD+ => AMP + 2 H+ + NMN in the cytosol. NAD diphosphatase (EC 3.6.1.9), encoded by WP_015338289.1 or WP_015340338.1.
- ATP + H+ + NMN => NAD+ + Diphosphate in the cytosol. Nicotinamide-nucleotide adenylyltransferase (EC 2.7.7.18), encoded by WP_015341724.1.
- ATP + NAD+ => ADP + H+ + NADP+ in the cytosol. NAD kinase (EC 2.7.1.23), encoded by WP_015339579.1.
- ATP + Deamino-NAD+ + Ammonium => AMP + H+ + NAD+ + Diphosphate in the cytosol. NAD synthase (nh3) (EC 6.3.1.5), encoded by WP_041677901.1.
- H2O + NMN => Phosphate + N Ribosylnicotinamide C11H15N2O5 in the extracellular space. Nmn hydrolysis (EC 3.1.3.5), encoded by WP_041678205.1.
- H2O + Nicotinamide => Nicotinate + Ammonium in the cytosol. Nicotinamidase (EC 3.5.1.19), encoded by WP_015340317.1 or WP_015342557.1 or WP_015343698.1 or WP_041678275.1.
- ATP + H2O + Nicotinate + 5-Phospho-alpha-D-ribose 1-diphosphate => ADP + Nicotinate D-ribonucleotide + Phosphate + Diphosphate in the cytosol. Nicotinic acid mononucleotide pyrophosphorylase (EC 6.3.4.21), encoded by WP_015338380.1.
- ATP + N Ribosylnicotinamide C11H15N2O5 => ADP + H+ + NMN in the cytosol. Ribosylnicotinamide kinase (EC 2.7.1.22), encoded by WP_015342416.1.
- S-Adenosyl-L-methionine + NADPH + L-Tyrosine => P-Cresol + 5'-Deoxyadenosine + Dehydroglycine + H+ + L-Methionine + NADP+ in the cytosol. Tyrosine lyase (EC 4.1.99.19), encoded by WP_015342712.1.

Genes: WP_015339082.1, WP_015339361.1, WP_015341072.1, WP_015339424.1, WP_015338587.1, WP_041677541.1, WP_015342602.1, WP_015342715.1, WP_041677330.1, WP_015338181.1, WP_015342681.1, WP_041677246.1, WP_015340632.1, WP_004125924.1, WP_041677788.1, WP_015339034.1, WP_015343283.1, WP_015339342.1, WP_015339391.1, WP_015340292.1, WP_015340162.1, WP_085999186.1, WP_015340986.1, WP_015340084.1, WP_004120020.1, WP_015338983.1, WP_015341647.1, WP_015338254.1, WP_015339059.1, WP_004125906.1, WP_015340024.1, WP_015340557.1, WP_015341737.1, WP_015339257.1, WP_015339317.1, WP_015341287.1, WP_015338169.1, WP_015340585.1, WP_015339629.1, WP_015340257.1, WP_015341357.1, WP_015339023.1, WP_041677653.1, WP_015340778.1, WP_015342993.1, WP_015339991.1, WP_015341079.1, WP_015338936.1, WP_015341380.1, WP_015341792.1, WP_028755187.1, WP_015339294.1, WP_015340470.1, WP_015341180.1, WP_015341306.1, WP_015340117.1, WP_015340938.1, WP_015338547.1, WP_015339963.1, WP_015340658.1, WP_015341861.1, WP_015339002.1, WP_041677881.1, WP_015339050.1, WP_015341765.1, WP_015342991.1, WP_015340082.1, WP_004126059.1, WP_015340015.1, WP_015339985.1, WP_015339820.1, WP_041678016.1, WP_041677878.1, WP_015340323.1, WP_015338289.1, WP_015340338.1, WP_015339579.1, WP_041677901.1, WP_015338380.1, WP_015341724.1, WP_041678205.1, WP_015340317.1, WP_015342557.1, WP_015343698.1, WP_041678275.1, WP_015342682.1, WP_015343683.1, WP_015343684.1, WP_015338586.1, WP_015340322.1, WP_015339042.1, WP_015339365.1, WP_015340272.1, WP_015338209.1, WP_015339419.1, WP_015338568.1, WP_015341272.1, WP_041678033.1, WP_015339888.1, WP_015342680.1, WP_015343596.1, WP_015339431.1, WP_015339427.1, WP_015340399.1, WP_015342416.1, WP_015339210.1, WP_015340011.1, WP_015340012.1, WP_015340013.1, WP_015340014.1, WP_015339680.1, WP_015343146.1, WP_015339993.1, WP_015339835.1, WP_015342711.1, WP_015342992.1, WP_015342712.1, WP_015339797.1, WP_015340196.1, WP_015341777.1